Sevir.4G021400 targets
Setaria viridis, PlantRegMap

Method: promoter scan with the factor's binding motif, no further support

Genes with the motif in their promoter (266):
Sevir.1G009000, Sevir.1G025900, Sevir.1G039800, Sevir.1G059900, Sevir.1G061300, Sevir.1G074800, Sevir.1G079300, Sevir.1G081200, Sevir.1G084400, Sevir.1G093100, Sevir.1G109800, Sevir.1G112700, Sevir.1G149300, Sevir.1G153500, Sevir.1G165700, Sevir.1G169700, Sevir.1G174100, Sevir.1G191700, Sevir.1G206700, Sevir.1G212500, Sevir.1G225900, Sevir.1G227400, Sevir.1G243400, Sevir.1G255500, Sevir.1G260100,
Sevir.1G273000, Sevir.1G274000, Sevir.1G275100, Sevir.1G280100, Sevir.1G308900, Sevir.1G309000, Sevir.1G339300, Sevir.1G349700, Sevir.2G004200, Sevir.2G006700, Sevir.2G034300, Sevir.2G072600, Sevir.2G079100, Sevir.2G088500, Sevir.2G092000, Sevir.2G112800, Sevir.2G145900, Sevir.2G153000, Sevir.2G181100, Sevir.2G193300, Sevir.2G200000, Sevir.2G200200, Sevir.2G213100, Sevir.2G248000, Sevir.2G266200,
Sevir.2G281200, Sevir.2G286400, Sevir.2G310600, Sevir.2G323900, Sevir.2G350700, Sevir.2G366700, Sevir.2G420100, Sevir.2G425500, Sevir.2G436000, Sevir.2G440900, Sevir.2G441000, Sevir.3G001900, Sevir.3G036400, Sevir.3G063600, Sevir.3G070600, Sevir.3G092700, Sevir.3G094000, Sevir.3G104800, Sevir.3G113300, Sevir.3G150700, Sevir.3G172000, Sevir.3G178100, Sevir.3G186300, Sevir.3G202500, Sevir.3G206600,
Sevir.3G217100, Sevir.3G217800, Sevir.3G222600, Sevir.3G241500, Sevir.3G241800, Sevir.3G252500, Sevir.3G258000, Sevir.3G262600, Sevir.3G271600, Sevir.3G275800, Sevir.3G277400, Sevir.3G279700, Sevir.3G290400, Sevir.3G293800, Sevir.3G298800, Sevir.3G315200, Sevir.3G379000, Sevir.3G387200, Sevir.3G402200, Sevir.4G019800, Sevir.4G023600, Sevir.4G036300, Sevir.4G062100, Sevir.4G065200, Sevir.4G082900,
Sevir.4G083800, Sevir.4G084500, Sevir.4G086000, Sevir.4G103300, Sevir.4G116100, Sevir.4G120600, Sevir.4G160800, Sevir.4G160900, Sevir.4G167200, Sevir.4G172200, Sevir.4G174600, Sevir.4G188200, Sevir.4G204400, Sevir.4G217500, Sevir.4G224900, Sevir.4G225600, Sevir.4G227900, Sevir.4G230800, Sevir.4G232500, Sevir.4G239400, Sevir.4G246600, Sevir.4G247100, Sevir.4G256800, Sevir.4G257100, Sevir.4G265000,
Sevir.4G267400, Sevir.4G275800, Sevir.5G000800, Sevir.5G012600, Sevir.5G014000, Sevir.5G052200, Sevir.5G055200, Sevir.5G074400, Sevir.5G079300, Sevir.5G097300, Sevir.5G104200, Sevir.5G104900, Sevir.5G109400, Sevir.5G111300, Sevir.5G112500, Sevir.5G151500, Sevir.5G190900, Sevir.5G209800, Sevir.5G234800, Sevir.5G246100, Sevir.5G251600, Sevir.5G268700, Sevir.5G277000, Sevir.5G300100, Sevir.5G311700,
Sevir.5G336200, Sevir.5G337800, Sevir.5G359400, Sevir.5G361400, Sevir.5G363100, Sevir.5G373600, Sevir.5G404100, Sevir.5G433200, Sevir.6G024300, Sevir.6G027900, Sevir.6G028000, Sevir.6G035900, Sevir.6G046500, Sevir.6G055500, Sevir.6G066200, Sevir.6G073200, Sevir.6G082400, Sevir.6G084900, Sevir.6G098300, Sevir.6G102800, Sevir.6G118600, Sevir.6G154900, Sevir.6G212800, Sevir.6G213800, Sevir.6G216200,
Sevir.6G227800, Sevir.6G239700, Sevir.6G239800, Sevir.6G242400, Sevir.7G008900, Sevir.7G010500, Sevir.7G016000, Sevir.7G018000, Sevir.7G027800, Sevir.7G038300, Sevir.7G045300, Sevir.7G053700, Sevir.7G085900, Sevir.7G089000, Sevir.7G096000, Sevir.7G097100, Sevir.7G117800, Sevir.7G118000, Sevir.7G119800, Sevir.7G120300, Sevir.7G153100, Sevir.7G176800, Sevir.7G177400, Sevir.7G209600, Sevir.7G231400,
Sevir.7G264200, Sevir.7G277400, Sevir.7G292800, Sevir.7G293300, Sevir.7G301600, Sevir.7G310300, Sevir.7G336400, Sevir.8G008100, Sevir.8G028100, Sevir.8G031300, Sevir.8G037200, Sevir.8G048800, Sevir.8G069200, Sevir.8G069800, Sevir.8G071400, Sevir.8G078000, Sevir.8G084800, Sevir.8G116200, Sevir.8G123100, Sevir.8G128400, Sevir.8G142100, Sevir.8G142200, Sevir.8G144900, Sevir.8G153700, Sevir.8G160600,
Sevir.8G168400, Sevir.8G189100, Sevir.8G212200, Sevir.8G226200, Sevir.8G230100, Sevir.8G230200, Sevir.8G253600, Sevir.9G017800, Sevir.9G021800, Sevir.9G022800, Sevir.9G028800, Sevir.9G035900, Sevir.9G117600, Sevir.9G118500, Sevir.9G164300, Sevir.9G166700, Sevir.9G186700, Sevir.9G248500, Sevir.9G267700, Sevir.9G277500, Sevir.9G288200, Sevir.9G301200, Sevir.9G304000, Sevir.9G315500, Sevir.9G331000,
Sevir.9G335000, Sevir.9G345500, Sevir.9G351700, Sevir.9G382300, Sevir.9G390500, Sevir.9G398400, Sevir.9G429500, Sevir.9G429600, Sevir.9G454000, Sevir.9G456700, Sevir.9G472600, Sevir.9G493600, Sevir.9G532800, Sevir.9G548700, Sevir.9G550300, Sevir.J009900
